One subsystem of Gut microbiome atlas model msp_0009, a genome-scale metabolic model of [Clostridium] bolteae (metagenomic species pangenome msp_0009): 7 reactions.
The model file names no subsystems; reactions are grouped by the subsystem or pathway that their identifiers have in BiGG, VMH, KEGG or MetaCyc, so a group may be only a fragment of its pathway.

1. L-Lysine 2,3-aminomutase, EC 5.4.3.2
   L-Lysine <-> L-beta-Lysine  (cytosol)

2. L-Lysine carboxy-lyase, EC 4.1.1.18
   L-Lysine + H+ -> CO2 + Cadaverine  (cytosol)

3. glutarate-semialdehyde:NAD+ oxidoreductase, EC 1.2.1.20
   H2O + NAD + 5-Oxopentanoate -> NADH + 2 H+ + Glutarate  (cytosol)

4. 4-Trimethylammoniobutanal:NAD+ 1-oxidoreductase, EC 1.2.1.3, 1.2.1.47
   H2O + NAD + 4-Trimethylammoniobutanal -> NADH + 2 H+ + gamma-butyrobetaine  (cytosol)

5. 5,10-Methylenetetrahydrofolate:glycine hydroxymethyltransferase, EC 2.1.2.1, 4.1.2.-
   Glycine + 4-Trimethylammoniobutanal <-> 3-Hydroxy-N6,N6,N6-trimethyl-L-lysine  (cytosol)

6. N6-Acetyl-L-lysine:2-oxoglutarate aminotransferase, EC 2.6.1.39, 2.6.1.65, 2.6.1.-
   2-Oxoglutarate + N6-Acetyl-L-lysine <-> L-Glutamate + 2-Oxo-6-acetamidocaproate  (cytosol)

7. D-Lysine:2-oxocarboxylate aminotransferase, EC 2.6.1.21
   D-Lysine + 2-Oxo acid <-> H+ + 2-Oxo-6-aminocaproate + D-Amino acid  (cytosol)

Subsystem: Lysine degradation